A KEGG organism pathway
Organism: Niallia circulans (Prokaryotes > Bacteria > Bacilli > Niallia)
Projected from a reference pathway through KEGG orthologs, so not all of it need apply to this organism.

[Interactions and regulation (reference wiring, genes placed by orthology)]
  C2I06_20940 [MMAB] activates Cob(II)alamin by binding.

[Genes]
  C2I06_20940: ATP:cob(I)alamin adenosyltransferase [K00798; EC 2.5.1.17]
  metH (C2I06_05800): methionine synthase [K00548; EC 2.1.1.13]

The pathway described above: Cobalamin transport and metabolism - Niallia circulans
KEGG pathway bcir04980
Class: Organismal Systems > Digestive system
